# Cell cycle organisation > cytokinesis > endoplasmic reticulum (ER) reorganisation > ER-associated protein (Reticulon)

Organism: Anthoceros agrestis
Source: MapMan bin assignment (PLAZA 5.0)

Genes assigned to this bin (1):
- AagrBONN_evm.TU.Sc2ySwM_362.1426

Identifier: 13.4.5.1
Parent bin: Cell cycle organisation > cytokinesis > endoplasmic reticulum (ER) reorganisation
